# External stimuli response > salinity > SOS (Salt Overly Sensitive) signalling pathway

Organism: Utricularia gibba
Source: MapMan bin assignment (PLAZA 5.0)

External stimuli response > salinity > SOS (Salt Overly Sensitive) signalling pathway > SOS3-SOS2 signalling (5):
- unitig_46.g18825
- unitig_8.g5061
- unitig_8.g4853
- unitig_51.g30984
- unitig_746.g26581

External stimuli response > salinity > SOS (Salt Overly Sensitive) signalling pathway > sodium:proton antiporter (SOS1) (2):
unitig_27.g25301, unitig_699.g19544

External stimuli response > salinity > SOS (Salt Overly Sensitive) signalling pathway > pyridoxal kinase (SOS4/SNO1) (1):
- unitig_0.g2608

External stimuli response > salinity > SOS (Salt Overly Sensitive) signalling pathway > regulatory factor (SOS5) (2):
- unitig_736.g22965
- unitig_90.g27565

Identifier: 26.6.1
Parent bin: External stimuli response > salinity
Child terms with annotated genes: External stimuli response > salinity > SOS (Salt Overly Sensitive) signalling pathway > SOS3-SOS2 signalling (5); External stimuli response > salinity > SOS (Salt Overly Sensitive) signalling pathway > sodium:proton antiporter (SOS1) (2); External stimuli response > salinity > SOS (Salt Overly Sensitive) signalling pathway > pyridoxal kinase (SOS4/SNO1) (1); External stimuli response > salinity > SOS (Salt Overly Sensitive) signalling pathway > regulatory factor (SOS5) (2)
